Membrane Lipid Metabolism in Thiohalorhabdus denitrificans HL 19
Subsystem of EMBL GEMs Thiohalorhabdus denitrificans HL 19, a genome-scale metabolic model of Thiohalorhabdus denitrificans HL 19. It holds 45 reactions and 12 genes.
The model file names no subsystems; reactions are grouped by the subsystem or pathway that their identifiers have in BiGG, VMH, KEGG or MetaCyc, so a group may be only a fragment of its pathway.

- Flavin adenine dinucleotide oxidized + Hexanoyl-CoA (n-C6:0CoA) ⇌ Flavin adenine dinucleotide reduced + Trans-Hex-2-enoyl-CoA in the cytosol. Acyl-CoA dehydrogenase (hexanoyl-CoA) (EC 1.3.99.3), no gene assigned.
- (S)-3-Hydroxyhexanoyl-CoA ⇌ H2O + Trans-Hex-2-enoyl-CoA in the cytosol. 3-hydroxyacyl-CoA dehydratase (3-hydroxyhexanoyl-CoA) (EC 4.2.1.74), encoded by WP_054965023.1.
- Flavin adenine dinucleotide oxidized + Octanoyl-CoA (n-C8:0CoA) ⇌ Flavin adenine dinucleotide reduced + Trans-Oct-2-enoyl-CoA in the cytosol. Acyl-CoA dehydrogenase (octanoyl-CoA) (EC 1.3.99.3), no gene assigned.
- (S)-3-Hydroxyoctanoyl-CoA ⇌ H2O + Trans-Oct-2-enoyl-CoA in the cytosol. 3-hydroxyacyl-CoA dehydratase (3-hydroxyoctanoyl-CoA) (EC 4.2.1.74), encoded by WP_054965023.1.
- Dodecanoyl-CoA (n-C12:0CoA) + Flavin adenine dinucleotide oxidized → Trans-Dodec-2-enoyl-CoA + Flavin adenine dinucleotide reduced in the cytosol. Acyl-CoA dehydrogenase (dodecanoyl-CoA) (EC 1.3.99.3), no gene assigned.
- (S)-3-Hydroxydodecanoyl-CoA ⇌ Trans-Dodec-2-enoyl-CoA + H2O in the cytosol. 3-hydroxyacyl-CoA dehydratase (3-hydroxydodecanoyl-CoA) (EC 4.2.1.74), encoded by WP_054965023.1.
- Flavin adenine dinucleotide oxidized + Tetradecanoyl-CoA (n-C14:0CoA) ⇌ Flavin adenine dinucleotide reduced + Trans-Tetradec-2-enoyl-CoA in the cytosol. Acyl-CoA dehydrogenase (tetradecanoyl-CoA) (EC 1.3.99.3), no gene assigned.
- Tetradecenoyl-CoA (n-C14:1CoA) ⇌ Trans-Tetradec-2-enoyl-CoA in the cytosol. 3-cis-2-trans-enoyl-CoA isomerase (EC 5.3.3.8), encoded by WP_054965023.1 or WP_054966052.1.
- (S)-3-Hydroxytetradecanoyl-CoA ⇌ H2O + Trans-Tetradec-2-enoyl-CoA in the cytosol. 3-hydroxyacyl-CoA dehydratase (3-hydroxytetradecanoyl-CoA) (EC 4.2.1.74), encoded by WP_054965023.1.
- Hexadecenoyl-CoA (n-C16:1CoA) ⇌ Trans-Hexadec-2-enoyl-CoA in the cytosol. 3-cis-2-trans-enoyl-CoA isomerase (EC 5.3.3.8), encoded by WP_054965023.1 or WP_054966052.1.
- (S)-3-Hydroxyhexadecanoyl-CoA ⇌ H2O + Trans-Hexadec-2-enoyl-CoA in the cytosol. 3-hydroxyacyl-CoA dehydratase (3-hydroxyhexadecanoyl-CoA) (EC 4.2.1.74), encoded by WP_054965023.1.
- Octadecenoyl-CoA (n-C18:1CoA) ⇌ Trans-Octadec-2-enoyl-CoA in the cytosol. 3-cis-2-trans-enoyl-CoA isomerase (EC 5.3.3.8), encoded by WP_054965023.1 or WP_054966052.1.
- (S)-3-Hydroxyoctadecanoyl-CoA ⇌ H2O + Trans-Octadec-2-enoyl-CoA in the cytosol. 3-hydroxyacyl-CoA dehydratase (3-hydroxyoctadecanoyl-CoA) (EC 4.2.1.134), encoded by WP_054965023.1.
- 2 Acetyl-CoA ⇌ Acetoacetyl-CoA + Coenzyme A in the cytosol. Acetyl-CoA C-acetyltransferase (EC 2.3.1.9), no gene assigned.
- Acetoacetyl-CoA + H+ + Nicotinamide adenine dinucleotide - reduced ⇌ (S)-3-Hydroxybutanoyl-CoA + Nicotinamide adenine dinucleotide in the cytosol. 3-hydroxyacyl-CoA dehydrogenase (acetoacetyl-CoA) (EC 1.1.1.35), encoded by WP_054965023.1.
- (S)-3-Hydroxybutanoyl-CoA ⇌ Crotonoyl-CoA + H2O in the cytosol. 3-hydroxyacyl-CoA dehydratase (3-hydroxybutanoyl-CoA) (EC 4.2.1.55), encoded by WP_054965023.1.
- (S)-3-Hydroxybutanoyl-CoA + Nicotinamide adenine dinucleotide → Acetoacetyl-CoA + H+ + Nicotinamide adenine dinucleotide - reduced in the cytosol. 3-hydroxyacyl-CoA dehydrogenase (acetoacetyl-CoA) (EC 1.1.1.35), encoded by WP_054965023.1 or WP_054966052.1.
- Acetyl-CoA + Butanoyl-CoA ⇌ 3-Oxohexanoyl-CoA + Coenzyme A in the cytosol. Acetyl-CoA C-acyltransferase (butanoyl-CoA) (r) (EC 2.3.1.9), no gene assigned.
- 3-Oxohexanoyl-CoA + H+ + Nicotinamide adenine dinucleotide - reduced ⇌ (S)-3-Hydroxyhexanoyl-CoA + Nicotinamide adenine dinucleotide in the cytosol. 3-hydroxyacyl-CoA dehydrogenase (3-oxohexanoyl-CoA) (EC 1.1.1.35), encoded by WP_054965023.1.
- (S)-3-Hydroxyhexanoyl-CoA + Nicotinamide adenine dinucleotide → 3-Oxohexanoyl-CoA + H+ + Nicotinamide adenine dinucleotide - reduced in the cytosol. 3-hydroxyacyl-CoA dehydrogenase (3-oxohexanoyl-CoA) (EC 1.1.1.35), encoded by WP_054965023.1 or WP_054966052.1.
- Acetyl-CoA + Octanoyl-CoA (n-C8:0CoA) ⇌ 3-Oxodecanoyl-CoA + Coenzyme A in the cytosol. Acetyl-CoA C-acyltransferase (octanoyl-CoA) (r) (EC 2.3.1.9), no gene assigned.
- 3-Oxodecanoyl-CoA + H+ + Nicotinamide adenine dinucleotide - reduced ⇌ (S)-3-Hydroxydecanoyl-CoA + Nicotinamide adenine dinucleotide in the cytosol. 3-hydroxyacyl-CoA dehydrogenase (3-oxodecanoyl-CoA) (EC 1.1.1.35), encoded by WP_054965023.1.
- (S)-3-Hydroxydecanoyl-CoA ⇌ Trans-Dec-2-enoyl-CoA + H2O in the cytosol. 3-hydroxyacyl-CoA dehydratase (3-hydroxydecanoyl-CoA) (EC 4.2.1.74), encoded by WP_054965023.1.
- (S)-3-Hydroxydecanoyl-CoA + Nicotinamide adenine dinucleotide → 3-Oxodecanoyl-CoA + H+ + Nicotinamide adenine dinucleotide - reduced in the cytosol. 3-hydroxyacyl-CoA dehydrogenase (3-oxodecanoyl-CoA) (EC 1.1.1.35), encoded by WP_054965023.1 or WP_054966052.1.
- Acetyl-CoA + Tetradecanoyl-CoA (n-C14:0CoA) ⇌ 3-Oxohexadecanoyl-CoA + Coenzyme A in the cytosol. Acetyl-CoA C-acyltransferase (tetradecanoyl-CoA) (r) (EC 2.3.1.9), no gene assigned.
- 3-Oxohexadecanoyl-CoA + H+ + Nicotinamide adenine dinucleotide - reduced ⇌ (S)-3-Hydroxyhexadecanoyl-CoA + Nicotinamide adenine dinucleotide in the cytosol. 3-hydroxyacyl-CoA dehydrogenase (3-oxohexadecanoyl-CoA) (EC 1.1.1.35), encoded by WP_054965023.1.
- (S)-3-Hydroxyhexadecanoyl-CoA + Nicotinamide adenine dinucleotide → 3-Oxohexadecanoyl-CoA + H+ + Nicotinamide adenine dinucleotide - reduced in the cytosol. 3-hydroxyacyl-CoA dehydrogenase (3-oxohexadecanoyl-CoA) (EC 1.1.1.35), encoded by WP_054965023.1 or WP_054966052.1.
- 3-Oxooctadecanoyl-CoA + Coenzyme A ⇌ Acetyl-CoA + Palmitoyl-CoA (n-C16:0CoA) in the cytosol. Acetyl-CoA acyltransferase (hexadecanoyl-CoA), (r), no gene assigned.
- Acetyl-CoA + ATP + Bicarbonate → ADP + H+ + Malonyl-CoA + Phosphate in the cytosol. Acetyl-CoA carboxylase (EC 6.4.1.2), encoded by WP_054964780.1 and WP_054965808.1 and WP_054966760.1 and WP_054966761.1.
- Acyl carrier protein + Malonyl-CoA ⇌ Coenzyme A + Malonyl-[acyl-carrier protein] in the cytosol. Malonyl-CoA-ACP transacylase (EC 2.3.1.86), encoded by WP_054966153.1 or (WP_054966151.1 and WP_054966153.1).
- Acetyl-ACP + H+ + Malonyl-[acyl-carrier protein] → Acyl carrier protein + Acetoacetyl-ACP + CO2 in the cytosol. Beta-ketoacyl-ACP synthase (EC 2.3.1.86), encoded by WP_054966150.1.
- Acyl carrier protein + Acetyl-CoA ⇌ Acetyl-ACP + Coenzyme A in the cytosol. Acetyl-CoA ACP transacylase (EC 2.3.1.86), encoded by WP_054966150.1 or WP_054966154.1 or (WP_054966151.1 and WP_054966154.1).
- Acetyl-CoA + H+ + Malonyl-[acyl-carrier protein] → Acetoacetyl-ACP + CO2 + Coenzyme A in the cytosol. Beta-ketoacyl-ACP synthase (2) (EC 2.3.1.180), encoded by WP_054966150.1 or WP_054966154.1.
- Dodecanoyl-ACP (n-C12:0ACP) + 2 H+ + Malonyl-[acyl-carrier protein] + Nicotinamide adenine dinucleotide phosphate - reduced → (R)-3-Hydroxytetradecanoyl-[acyl-carrier protein] + Acyl carrier protein + CO2 + Nicotinamide adenine dinucleotide phosphate in the cytosol. 3-hydroxy-myristoyl-ACP synthesis, encoded by WP_054966150.1 and WP_054966152.1.
- H+ + Malonyl-[acyl-carrier protein] → Acetyl-ACP + CO2 in the cytosol. Malonyl-ACP decarboxylase (EC 4.1.1.87), encoded by WP_054966150.1.
- H2O + 0.02 CDPdiacylglycerol (E coli) → CMP + 2 H+ + 0.02 Phosphatidate (E.coli) in the cytosol. CDP-Diacylglycerol pyrophostatase (Ecoli), no gene assigned.
- CTP + H+ + 0.02 Phosphatidate (E.coli) ⇌ Diphosphate + 0.02 CDPdiacylglycerol (E coli) in the cytosol. CDP-Diacylglycerol synthetase (Ecoli), encoded by WP_054964850.1.
- 3-Oxooctanoyl-CoA + H+ + Nicotinamide adenine dinucleotide - reduced ⇌ (S)-3-Hydroxyoctanoyl-CoA + Nicotinamide adenine dinucleotide in the cytosol. 3-hydroxyacyl-CoA dehydrogenase (3-oxooctanoyl-CoA) (EC 1.1.1.35), encoded by WP_054965023.1.
- (S)-3-Hydroxyoctanoyl-CoA + Nicotinamide adenine dinucleotide → 3-Oxooctanoyl-CoA + H+ + Nicotinamide adenine dinucleotide - reduced in the cytosol. 3-hydroxyacyl-CoA dehydrogenase (3-oxooctanoyl-CoA) (EC 1.1.1.35), encoded by WP_054965023.1 or WP_054966052.1.
- 3-Oxododecanoyl-CoA + H+ + Nicotinamide adenine dinucleotide - reduced ⇌ (S)-3-Hydroxydodecanoyl-CoA + Nicotinamide adenine dinucleotide in the cytosol. 3-hydroxyacyl-CoA dehydrogenase (3-oxododecanoyl-CoA) (EC 1.1.1.35), encoded by WP_054965023.1.
- (S)-3-Hydroxydodecanoyl-CoA + Nicotinamide adenine dinucleotide → 3-Oxododecanoyl-CoA + H+ + Nicotinamide adenine dinucleotide - reduced in the cytosol. 3-hydroxyacyl-CoA dehydrogenase (3-oxododecanoyl-CoA) (EC 1.1.1.35), encoded by WP_054965023.1 or WP_054966052.1.
- 3-Oxotetradecanoyl-CoA + H+ + Nicotinamide adenine dinucleotide - reduced ⇌ (S)-3-Hydroxytetradecanoyl-CoA + Nicotinamide adenine dinucleotide in the cytosol. 3-hydroxyacyl-CoA dehydrogenase (3-oxotetradecanoyl-CoA) (EC 1.1.1.35), encoded by WP_054965023.1.
- (S)-3-Hydroxytetradecanoyl-CoA + Nicotinamide adenine dinucleotide → 3-Oxotetradecanoyl-CoA + H+ + Nicotinamide adenine dinucleotide - reduced in the cytosol. 3-hydroxyacyl-CoA dehydrogenase (3-oxotetradecanoyl-CoA) (EC 1.1.1.35), encoded by WP_054965023.1 or WP_054966052.1.
- 3-Oxooctadecanoyl-CoA + H+ + Nicotinamide adenine dinucleotide - reduced ⇌ (S)-3-Hydroxyoctadecanoyl-CoA + Nicotinamide adenine dinucleotide in the cytosol. 3-hydroxyacyl-CoA dehydrogenase (3-oxooctadecanoyl-CoA), peroxisomal (EC 1.1.1.35), encoded by WP_054965023.1.
- (S)-3-Hydroxyoctadecanoyl-CoA + Nicotinamide adenine dinucleotide → 3-Oxooctadecanoyl-CoA + H+ + Nicotinamide adenine dinucleotide - reduced in the cytosol. 3-hydroxyacyl-CoA dehydrogenase (3-oxooctadecanoyl-CoA) (EC 1.1.1.35), encoded by WP_054965023.1 or WP_054966052.1.